Organism: Oryza brachyantha
Source: MapMan bin assignment (PLAZA 5.0)

Genes assigned to this bin (2):
- OB03G21300
- OB07G29560

MapMan bin: Coenzyme metabolism > iron-sulfur cluster assembly machinery > mitochondrial ISC system > assembly phase > assembly factor (ISD11)
Identifier: 7.11.2.1.4
Parent bin: Coenzyme metabolism > iron-sulfur cluster assembly machinery > mitochondrial ISC system > assembly phase
